# RNA polymerase - Ancylobacter pratisalsi
KEGG pathway apra03020
Organism: Ancylobacter pratisalsi (Prokaryotes > Bacteria > Alphaproteobacteria > Ancylobacter)
Projected from a reference pathway through KEGG orthologs, so not all of it need apply to this organism.
Class: Genetic Information Processing > Transcription

## Genes
- rpoB (G3A50_00670): DNA-directed RNA polymerase subunit beta [K03043; EC 2.7.7.6]
- rpoC (G3A50_00665): DNA-directed RNA polymerase subunit beta' [K03046; EC 2.7.7.6]
- G3A50_00505: DNA-directed RNA polymerase subunit alpha [K03040; EC 2.7.7.6]
- G3A50_20975: DNA-directed RNA polymerase subunit omega [K03060; EC 2.7.7.6]
